Menaquinone biosynthesis in Tatumella citrea DSM 13699

Genome GCF_002163585.1 (Gammaproteobacteria); 6 of 12 orthologous groups present.

- MenF, Isochorismate synthase (COG1169; EC 5.4.4.2): A7K98_RS01180 (WP_087486911.1, 396 aa)
  chorismate = isochorismate
- MenH, 2-succinyl-6-hydroxy-2,4-cyclohexadiene-1-carboxylate synthase (COG0596; EC 4.2.99.20): A7K98_RS00285 (WP_087486780.1, 256 aa), A7K98_RS01815 (WP_087487012.1, 312 aa), A7K98_RS01850 (WP_087487019.1, 273 aa), A7K98_RS05460 (WP_087487652.1, 321 aa), A7K98_RS05740 (WP_087487695.1, 301 aa), A7K98_RS05760 (WP_087487699.1, 301 aa), A7K98_RS06200 (WP_087487769.1, 260 aa), A7K98_RS07220 (WP_087487934.1, 251 aa), A7K98_RS08375 (WP_087490424.1, 278 aa), A7K98_RS09345 (WP_087488311.1, 260 aa), A7K98_RS09645 (WP_087488366.1, 413 aa), A7K98_RS09665 (WP_087488370.1, 234 aa), A7K98_RS11550 (WP_232461637.1, 334 aa), A7K98_RS12170 (WP_087488803.1, 272 aa)
  5-enolpyruvoyl-6-hydroxy-2-succinyl-cyclohex-3-ene-1-carboxylate = (1R,6R)-6-hydroxy-2-succinyl-cyclohexa-2,4-diene-1-carboxylate + pyruvate
- MenE/FadK, O-succinylbenzoic acid-CoA ligase (COG0318; EC 6.2.1.26): A7K98_RS04045 (WP_087487417.1, 496 aa), A7K98_RS04490 (WP_087487498.1, 723 aa), A7K98_RS08165 (WP_198361147.1, 578 aa), A7K98_RS09600 (WP_087488357.1, 385 aa), A7K98_RS10640 (WP_087488534.1, 571 aa)
  2-succinylbenzoate + ATP + CoA = 2-succinylbenzoyl-CoA + AMP + diphosphate
- FadM, 1,4-dihydroxy-2-naphthoyl-CoA hydrolase (COG0824; EC 3.1.2.28): A7K98_RS05420 (WP_087487646.1, 133 aa), A7K98_RS06315 (WP_087487789.1, 134 aa)
  1,4-dihydroxy-2-naphthoyl-CoA + H2O = 1,4-dihydroxy-2-naphthoate + CoA + H(+)
- Add, 6-amino-6-deoxyfutalosine deaminase (COG1816; EC 3.5.4.40): A7K98_RS08915 (WP_087488229.1, 332 aa)
  6-amino-6-deoxyfutalosine + H2O + H(+) = futalosine + NH4(+)
- MtnN, Futalosine hydrolase (COG0775; EC 3.2.2.26): A7K98_RS12205 (WP_087488810.1, 487 aa), A7K98_RS16085 (WP_087489464.1, 233 aa)
  futalosine + H2O = dehypoxanthine futalosine + hypoxanthine
Not found in this genome: MenD (COG1165), MenC (COG1441), MenB (COG0447), MenA (COG1575), MqnA (COG1427), MqnD (COG2107)
